ecModel_batch (Yeast-Species-GEMs, ec_Kluyveromyces_marxianus_GEM): Phosphatidylinositol signaling system (part 2 of 2)
Organism: Kluyveromyces marxianus
222 reactions and 19 genes.

- H2O + 1-phosphatidyl-1D-myo-inositol 3,5-bisphosphate (1-18:1, 2-18:1) -> phosphate + 1-phosphatidyl-1D-myo-inositol 3-phosphate (1-18:1, 2-18:1) in the cell envelope. PI 3,5-P2 phosphatase (1-18:1, 2-18:1), cell envelope (EC 3.1.3.-, 3.1.3.36), encoded by INP52 [W0TEM2_KLUMD] or INP53 [YOR109W].
- H2O + 1-phosphatidyl-1D-myo-inositol 3-phosphate (1-18:1, 2-18:1) -> 1-phosphatidyl-1D-myo-inositol (1-18:1, 2-18:1) + phosphate in the cell envelope. PI 3-P phosphatase (1-18:1, 2-18:1), cell envelope (EC 3.1.3.-, 3.1.3.36), encoded by INP52 [W0TEM2_KLUMD] or INP53 [YOR109W].
- ATP + 1-phosphatidyl-1D-myo-inositol (1-18:1, 2-18:1) -> H+ + ADP + 1-phosphatidyl-1D-myo-inositol 4-phosphate (1-18:1, 2-18:1) in the cell envelope. phosphatidylinositol 4-kinase (1-18:1, 2-18:1), cell envelope (EC 2.7.1.67), encoded by LSB6 [W0T7R3_KLUMD] or STT4 [W0TBX3_KLUMD].
- ATP + 1-phosphatidyl-1D-myo-inositol 4-phosphate (1-18:1, 2-18:1) -> H+ + ADP + 1-phosphatidyl-1D-myo-inositol 4,5-bisphosphate (1-18:1, 2-18:1) in the cell envelope. PI 4-P 5-kinase (1-18:1, 2-18:1), cell envelope (EC 2.7.1.68), encoded by MSS4 [W0TCL8_KLUMD].
- 1-phosphatidyl-1D-myo-inositol 4,5-bisphosphate (1-18:1, 2-18:1) + H2O -> 1-phosphatidyl-1D-myo-inositol 4-phosphate (1-18:1, 2-18:1) + phosphate in the cell envelope. PI 4,5-P2 phosphatase (1-18:1, 2-18:1), cell envelope (EC 3.1.3.-, 3.1.3.36), encoded by INP51 [YIL002C] or INP52 [W0TEM2_KLUMD] or INP53 [YOR109W].
- 1-phosphatidyl-1D-myo-inositol 4-phosphate (1-18:1, 2-18:1) + H2O -> 1-phosphatidyl-1D-myo-inositol (1-18:1, 2-18:1) + phosphate in the cell envelope. PI 4-P phosphatase (1-18:1, 2-18:1), cell envelope (EC 3.1.3.-, 3.1.3.36), encoded by INP52 [W0TEM2_KLUMD] or INP53 [YOR109W].
- H2O + 1-phosphatidyl-1D-myo-inositol 3,5-bisphosphate (1-16:0, 2-16:1) -> phosphate + 1-phosphatidyl-1D-myo-inositol 3-phosphate (1-16:0, 2-16:1) in the cytoplasm. PI 3,5-P2 phosphatase (1-16:0, 2-16:1), cytoplasm (EC 3.1.3.-, 3.1.3.36), encoded by INP52 [W0TEM2_KLUMD] or INP53 [YOR109W].
- H2O + 1-phosphatidyl-1D-myo-inositol 3-phosphate (1-16:0, 2-16:1) -> phosphate + 1-phosphatidyl-1D-myo-inositol (1-16:0, 2-16:1) in the cytoplasm. PI 3-P phosphatase (1-16:0, 2-16:1), cytoplasm (EC 3.1.3.-, 3.1.3.36, 3.1.3.64), encoded by YMR1 [W0TF20_KLUMD] or INP52 [W0TEM2_KLUMD] or INP53 [YOR109W].
- H2O + 1-phosphatidyl-1D-myo-inositol 3,5-bisphosphate (1-16:1, 2-16:1) -> phosphate + 1-phosphatidyl-1D-myo-inositol 3-phosphate (1-16:1, 2-16:1) in the cytoplasm. PI 3,5-P2 phosphatase (1-16:1, 2-16:1), cytoplasm (EC 3.1.3.-, 3.1.3.36), encoded by INP52 [W0TEM2_KLUMD] or INP53 [YOR109W].
- H2O + 1-phosphatidyl-1D-myo-inositol 3-phosphate (1-16:1, 2-16:1) -> phosphate + 1-phosphatidyl-1D-myo-inositol (1-16:1, 2-16:1) in the cytoplasm. PI 3-P phosphatase (1-16:1, 2-16:1), cytoplasm (EC 3.1.3.-, 3.1.3.36, 3.1.3.64), encoded by YMR1 [W0TF20_KLUMD] or INP52 [W0TEM2_KLUMD] or INP53 [YOR109W].
- H2O + 1-phosphatidyl-1D-myo-inositol 3,5-bisphosphate (1-18:0, 2-16:1) -> phosphate + 1-phosphatidyl-1D-myo-inositol 3-phosphate (1-18:0, 2-16:1) in the cytoplasm. PI 3,5-P2 phosphatase (1-18:0, 2-16:1), cytoplasm (EC 3.1.3.-, 3.1.3.36), encoded by INP52 [W0TEM2_KLUMD] or INP53 [YOR109W].
- H2O + 1-phosphatidyl-1D-myo-inositol 3-phosphate (1-18:0, 2-16:1) -> phosphate + 1-phosphatidyl-1D-myo-inositol (1-18:0, 2-16:1) in the cytoplasm. PI 3-P phosphatase (1-18:0, 2-16:1), cytoplasm (EC 3.1.3.-, 3.1.3.36, 3.1.3.64), encoded by YMR1 [W0TF20_KLUMD] or INP52 [W0TEM2_KLUMD] or INP53 [YOR109W].
- H2O + 1-phosphatidyl-1D-myo-inositol 3,5-bisphosphate (1-18:1, 2-16:1) -> phosphate + 1-phosphatidyl-1D-myo-inositol 3-phosphate (1-18:1, 2-16:1) in the cytoplasm. PI 3,5-P2 phosphatase (1-18:1, 2-16:1), cytoplasm (EC 3.1.3.-, 3.1.3.36), encoded by INP52 [W0TEM2_KLUMD] or INP53 [YOR109W].
- H2O + 1-phosphatidyl-1D-myo-inositol 3-phosphate (1-18:1, 2-16:1) -> phosphate + 1-phosphatidyl-1D-myo-inositol (1-18:1, 2-16:1) in the cytoplasm. PI 3-P phosphatase (1-18:1, 2-16:1), cytoplasm (EC 3.1.3.-, 3.1.3.36, 3.1.3.64), encoded by YMR1 [W0TF20_KLUMD] or INP52 [W0TEM2_KLUMD] or INP53 [YOR109W].
- H2O + 1-phosphatidyl-1D-myo-inositol 3,5-bisphosphate (1-16:0, 2-18:1) -> phosphate + 1-phosphatidyl-1D-myo-inositol 3-phosphate (1-16:0, 2-18:1) in the cytoplasm. PI 3,5-P2 phosphatase (1-16:0, 2-18:1), cytoplasm (EC 3.1.3.-, 3.1.3.36), encoded by INP52 [W0TEM2_KLUMD] or INP53 [YOR109W].
- H2O + 1-phosphatidyl-1D-myo-inositol 3-phosphate (1-16:0, 2-18:1) -> phosphate + 1-phosphatidyl-1D-myo-inositol (1-16:0, 2-18:1) in the cytoplasm. PI 3-P phosphatase (1-16:0, 2-18:1), cytoplasm (EC 3.1.3.-, 3.1.3.36, 3.1.3.64), encoded by YMR1 [W0TF20_KLUMD] or INP52 [W0TEM2_KLUMD] or INP53 [YOR109W].
- H2O + 1-phosphatidyl-1D-myo-inositol 3,5-bisphosphate (1-16:1, 2-18:1) -> phosphate + 1-phosphatidyl-1D-myo-inositol 3-phosphate (1-16:1, 2-18:1) in the cytoplasm. PI 3,5-P2 phosphatase (1-16:1, 2-18:1), cytoplasm (EC 3.1.3.-, 3.1.3.36), encoded by INP52 [W0TEM2_KLUMD] or INP53 [YOR109W].
- H2O + 1-phosphatidyl-1D-myo-inositol 3-phosphate (1-16:1, 2-18:1) -> phosphate + 1-phosphatidyl-1D-myo-inositol (1-16:1, 2-18:1) in the cytoplasm. PI 3-P phosphatase (1-16:1, 2-18:1), cytoplasm (EC 3.1.3.-, 3.1.3.36, 3.1.3.64), encoded by YMR1 [W0TF20_KLUMD] or INP52 [W0TEM2_KLUMD] or INP53 [YOR109W].
- H2O + 1-phosphatidyl-1D-myo-inositol 3,5-bisphosphate (1-18:0, 2-18:1) -> phosphate + 1-phosphatidyl-1D-myo-inositol 3-phosphate (1-18:0, 2-18:1) in the cytoplasm. PI 3,5-P2 phosphatase (1-18:0, 2-18:1), cytoplasm (EC 3.1.3.-, 3.1.3.36), encoded by INP52 [W0TEM2_KLUMD] or INP53 [YOR109W].
- H2O + 1-phosphatidyl-1D-myo-inositol 3-phosphate (1-18:0, 2-18:1) -> phosphate + 1-phosphatidyl-1D-myo-inositol (1-18:0, 2-18:1) in the cytoplasm. PI 3-P phosphatase (1-18:0, 2-18:1), cytoplasm (EC 3.1.3.-, 3.1.3.36, 3.1.3.64), encoded by YMR1 [W0TF20_KLUMD] or INP52 [W0TEM2_KLUMD] or INP53 [YOR109W].
- H2O + 1-phosphatidyl-1D-myo-inositol 3,5-bisphosphate (1-18:1, 2-18:1) -> phosphate + 1-phosphatidyl-1D-myo-inositol 3-phosphate (1-18:1, 2-18:1) in the cytoplasm. PI 3,5-P2 phosphatase (1-18:1, 2-18:1), cytoplasm (EC 3.1.3.-, 3.1.3.36), encoded by INP52 [W0TEM2_KLUMD] or INP53 [YOR109W].
- H2O + 1-phosphatidyl-1D-myo-inositol 3-phosphate (1-18:1, 2-18:1) -> phosphate + 1-phosphatidyl-1D-myo-inositol (1-18:1, 2-18:1) in the cytoplasm. PI 3-P phosphatase (1-18:1, 2-18:1), cytoplasm (EC 3.1.3.-, 3.1.3.36, 3.1.3.64), encoded by YMR1 [W0TF20_KLUMD] or INP52 [W0TEM2_KLUMD] or INP53 [YOR109W].
- H2O + 1-phosphatidyl-1D-myo-inositol 4,5-bisphosphate (1-16:0, 2-16:1) -> phosphate + 1-phosphatidyl-1D-myo-inositol 4-phosphate (1-16:0, 2-16:1) in the cytoplasm. PI 4,5-P2 phosphatase (1-16:0, 2-16:1), cytoplasm (EC 3.1.3.-, 3.1.3.36), encoded by INP51 [YIL002C] or INP52 [W0TEM2_KLUMD] or INP53 [YOR109W].
- H2O + 1-phosphatidyl-1D-myo-inositol 4-phosphate (1-16:0, 2-16:1) -> phosphate + 1-phosphatidyl-1D-myo-inositol (1-16:0, 2-16:1) in the cytoplasm. PI 4-P phosphatase (1-16:0, 2-16:1), cytoplasm (EC 3.1.3.-, 3.1.3.36), encoded by INP52 [W0TEM2_KLUMD] or INP53 [YOR109W].
- H2O + 1-phosphatidyl-1D-myo-inositol 4,5-bisphosphate (1-16:1, 2-16:1) -> phosphate + 1-phosphatidyl-1D-myo-inositol 4-phosphate (1-16:1, 2-16:1) in the cytoplasm. PI 4,5-P2 phosphatase (1-16:1, 2-16:1), cytoplasm (EC 3.1.3.-, 3.1.3.36), encoded by INP51 [YIL002C] or INP52 [W0TEM2_KLUMD] or INP53 [YOR109W].
- H2O + 1-phosphatidyl-1D-myo-inositol 4-phosphate (1-16:1, 2-16:1) -> phosphate + 1-phosphatidyl-1D-myo-inositol (1-16:1, 2-16:1) in the cytoplasm. PI 4-P phosphatase (1-16:1, 2-16:1), cytoplasm (EC 3.1.3.-, 3.1.3.36), encoded by INP52 [W0TEM2_KLUMD] or INP53 [YOR109W].
- H2O + 1-phosphatidyl-1D-myo-inositol 4,5-bisphosphate (1-18:0, 2-16:1) -> phosphate + 1-phosphatidyl-1D-myo-inositol 4-phosphate (1-18:0, 2-16:1) in the cytoplasm. PI 4,5-P2 phosphatase (1-18:0, 2-16:1), cytoplasm (EC 3.1.3.-, 3.1.3.36), encoded by INP51 [YIL002C] or INP52 [W0TEM2_KLUMD] or INP53 [YOR109W].
- H2O + 1-phosphatidyl-1D-myo-inositol 4-phosphate (1-18:0, 2-16:1) -> phosphate + 1-phosphatidyl-1D-myo-inositol (1-18:0, 2-16:1) in the cytoplasm. PI 4-P phosphatase (1-18:0, 2-16:1), cytoplasm (EC 3.1.3.-, 3.1.3.36), encoded by INP52 [W0TEM2_KLUMD] or INP53 [YOR109W].
- H2O + 1-phosphatidyl-1D-myo-inositol 4,5-bisphosphate (1-18:1, 2-16:1) -> phosphate + 1-phosphatidyl-1D-myo-inositol 4-phosphate (1-18:1, 2-16:1) in the cytoplasm. PI 4,5-P2 phosphatase (1-18:1, 2-16:1), cytoplasm (EC 3.1.3.-, 3.1.3.36), encoded by INP51 [YIL002C] or INP52 [W0TEM2_KLUMD] or INP53 [YOR109W].
- H2O + 1-phosphatidyl-1D-myo-inositol 4-phosphate (1-18:1, 2-16:1) -> phosphate + 1-phosphatidyl-1D-myo-inositol (1-18:1, 2-16:1) in the cytoplasm. PI 4-P phosphatase (1-18:1, 2-16:1), cytoplasm (EC 3.1.3.-, 3.1.3.36), encoded by INP52 [W0TEM2_KLUMD] or INP53 [YOR109W].
- H2O + 1-phosphatidyl-1D-myo-inositol 4,5-bisphosphate (1-16:0, 2-18:1) -> phosphate + 1-phosphatidyl-1D-myo-inositol 4-phosphate (1-16:0, 2-18:1) in the cytoplasm. PI 4,5-P2 phosphatase (1-16:0, 2-18:1), cytoplasm (EC 3.1.3.-, 3.1.3.36), encoded by INP51 [YIL002C] or INP52 [W0TEM2_KLUMD] or INP53 [YOR109W].
- H2O + 1-phosphatidyl-1D-myo-inositol 4-phosphate (1-16:0, 2-18:1) -> phosphate + 1-phosphatidyl-1D-myo-inositol (1-16:0, 2-18:1) in the cytoplasm. PI 4-P phosphatase (1-16:0, 2-18:1), cytoplasm (EC 3.1.3.-, 3.1.3.36), encoded by INP52 [W0TEM2_KLUMD] or INP53 [YOR109W].
- H2O + 1-phosphatidyl-1D-myo-inositol 4,5-bisphosphate (1-16:1, 2-18:1) -> phosphate + 1-phosphatidyl-1D-myo-inositol 4-phosphate (1-16:1, 2-18:1) in the cytoplasm. PI 4,5-P2 phosphatase (1-16:1, 2-18:1), cytoplasm (EC 3.1.3.-, 3.1.3.36), encoded by INP51 [YIL002C] or INP52 [W0TEM2_KLUMD] or INP53 [YOR109W].
- H2O + 1-phosphatidyl-1D-myo-inositol 4-phosphate (1-16:1, 2-18:1) -> phosphate + 1-phosphatidyl-1D-myo-inositol (1-16:1, 2-18:1) in the cytoplasm. PI 4-P phosphatase (1-16:1, 2-18:1), cytoplasm (EC 3.1.3.-, 3.1.3.36), encoded by INP52 [W0TEM2_KLUMD] or INP53 [YOR109W].
- H2O + 1-phosphatidyl-1D-myo-inositol 4,5-bisphosphate (1-18:0, 2-18:1) -> phosphate + 1-phosphatidyl-1D-myo-inositol 4-phosphate (1-18:0, 2-18:1) in the cytoplasm. PI 4,5-P2 phosphatase (1-18:0, 2-18:1), cytoplasm (EC 3.1.3.-, 3.1.3.36), encoded by INP51 [YIL002C] or INP52 [W0TEM2_KLUMD] or INP53 [YOR109W].
- H2O + 1-phosphatidyl-1D-myo-inositol 4-phosphate (1-18:0, 2-18:1) -> phosphate + 1-phosphatidyl-1D-myo-inositol (1-18:0, 2-18:1) in the cytoplasm. PI 4-P phosphatase (1-18:0, 2-18:1), cytoplasm (EC 3.1.3.-, 3.1.3.36), encoded by INP52 [W0TEM2_KLUMD] or INP53 [YOR109W].
- H2O + 1-phosphatidyl-1D-myo-inositol 4,5-bisphosphate (1-18:1, 2-18:1) -> phosphate + 1-phosphatidyl-1D-myo-inositol 4-phosphate (1-18:1, 2-18:1) in the cytoplasm. PI 4,5-P2 phosphatase (1-18:1, 2-18:1), cytoplasm (EC 3.1.3.-, 3.1.3.36), encoded by INP51 [YIL002C] or INP52 [W0TEM2_KLUMD] or INP53 [YOR109W].
- H2O + 1-phosphatidyl-1D-myo-inositol 4-phosphate (1-18:1, 2-18:1) -> phosphate + 1-phosphatidyl-1D-myo-inositol (1-18:1, 2-18:1) in the cytoplasm. PI 4-P phosphatase (1-18:1, 2-18:1), cytoplasm (EC 3.1.3.-, 3.1.3.36), encoded by INP52 [W0TEM2_KLUMD] or INP53 [YOR109W].
- H2O + 1-phosphatidyl-1D-myo-inositol 4,5-bisphosphate (1-16:0, 2-16:1) -> phosphate + 1-phosphatidyl-1D-myo-inositol 4-phosphate (1-16:0, 2-16:1) in the endoplasmic reticulum membrane. PI 4,5-P2 phosphatase (1-16:0, 2-16:1), ER membrane (EC 3.1.3.36), encoded by INP54 [W0TD54_KLUMD].
- H2O + 1-phosphatidyl-1D-myo-inositol 4-phosphate (1-16:0, 2-16:1) -> phosphate + 1-phosphatidyl-1D-myo-inositol (1-16:0, 2-16:1) in the endoplasmic reticulum membrane. PI 4-P phosphatase (1-16:0, 2-16:1), ER membrane (EC 3.1.3.-), encoded by SAC1 [W0T8G6_KLUMD].
- H2O + 1-phosphatidyl-1D-myo-inositol 4,5-bisphosphate (1-16:1, 2-16:1) -> phosphate + 1-phosphatidyl-1D-myo-inositol 4-phosphate (1-16:1, 2-16:1) in the endoplasmic reticulum membrane. PI 4,5-P2 phosphatase (1-16:1, 2-16:1), ER membrane (EC 3.1.3.36), encoded by INP54 [W0TD54_KLUMD].
- H2O + 1-phosphatidyl-1D-myo-inositol 4-phosphate (1-16:1, 2-16:1) -> phosphate + 1-phosphatidyl-1D-myo-inositol (1-16:1, 2-16:1) in the endoplasmic reticulum membrane. PI 4-P phosphatase (1-16:1, 2-16:1), ER membrane (EC 3.1.3.-), encoded by SAC1 [W0T8G6_KLUMD].
- H2O + 1-phosphatidyl-1D-myo-inositol 4,5-bisphosphate (1-18:0, 2-16:1) -> phosphate + 1-phosphatidyl-1D-myo-inositol 4-phosphate (1-18:0, 2-16:1) in the endoplasmic reticulum membrane. PI 4,5-P2 phosphatase (1-18:0, 2-16:1), ER membrane (EC 3.1.3.36), encoded by INP54 [W0TD54_KLUMD].
- H2O + 1-phosphatidyl-1D-myo-inositol 4-phosphate (1-18:0, 2-16:1) -> phosphate + 1-phosphatidyl-1D-myo-inositol (1-18:0, 2-16:1) in the endoplasmic reticulum membrane. PI 4-P phosphatase (1-18:0, 2-16:1), ER membrane (EC 3.1.3.-), encoded by SAC1 [W0T8G6_KLUMD].
- H2O + 1-phosphatidyl-1D-myo-inositol 4,5-bisphosphate (1-18:1, 2-16:1) -> phosphate + 1-phosphatidyl-1D-myo-inositol 4-phosphate (1-18:1, 2-16:1) in the endoplasmic reticulum membrane. PI 4,5-P2 phosphatase (1-18:1, 2-16:1), ER membrane (EC 3.1.3.36), encoded by INP54 [W0TD54_KLUMD].
- H2O + 1-phosphatidyl-1D-myo-inositol 4-phosphate (1-18:1, 2-16:1) -> phosphate + 1-phosphatidyl-1D-myo-inositol (1-18:1, 2-16:1) in the endoplasmic reticulum membrane. PI 4-P phosphatase (1-18:1, 2-16:1), ER membrane (EC 3.1.3.-), encoded by SAC1 [W0T8G6_KLUMD].
- H2O + 1-phosphatidyl-1D-myo-inositol 4,5-bisphosphate (1-16:0, 2-18:1) -> phosphate + 1-phosphatidyl-1D-myo-inositol 4-phosphate (1-16:0, 2-18:1) in the endoplasmic reticulum membrane. PI 4,5-P2 phosphatase (1-16:0, 2-18:1), ER membrane (EC 3.1.3.36), encoded by INP54 [W0TD54_KLUMD].
- H2O + 1-phosphatidyl-1D-myo-inositol 4-phosphate (1-16:0, 2-18:1) -> phosphate + 1-phosphatidyl-1D-myo-inositol (1-16:0, 2-18:1) in the endoplasmic reticulum membrane. PI 4-P phosphatase (1-16:0, 2-18:1), ER membrane (EC 3.1.3.-), encoded by SAC1 [W0T8G6_KLUMD].
- H2O + 1-phosphatidyl-1D-myo-inositol 4,5-bisphosphate (1-16:1, 2-18:1) -> phosphate + 1-phosphatidyl-1D-myo-inositol 4-phosphate (1-16:1, 2-18:1) in the endoplasmic reticulum membrane. PI 4,5-P2 phosphatase (1-16:1, 2-18:1), ER membrane (EC 3.1.3.36), encoded by INP54 [W0TD54_KLUMD].
- H2O + 1-phosphatidyl-1D-myo-inositol 4-phosphate (1-16:1, 2-18:1) -> phosphate + 1-phosphatidyl-1D-myo-inositol (1-16:1, 2-18:1) in the endoplasmic reticulum membrane. PI 4-P phosphatase (1-16:1, 2-18:1), ER membrane (EC 3.1.3.-), encoded by SAC1 [W0T8G6_KLUMD].
- H2O + 1-phosphatidyl-1D-myo-inositol 4,5-bisphosphate (1-18:0, 2-18:1) -> phosphate + 1-phosphatidyl-1D-myo-inositol 4-phosphate (1-18:0, 2-18:1) in the endoplasmic reticulum membrane. PI 4,5-P2 phosphatase (1-18:0, 2-18:1), ER membrane (EC 3.1.3.36), encoded by INP54 [W0TD54_KLUMD].
- H2O + 1-phosphatidyl-1D-myo-inositol 4-phosphate (1-18:0, 2-18:1) -> phosphate + 1-phosphatidyl-1D-myo-inositol (1-18:0, 2-18:1) in the endoplasmic reticulum membrane. PI 4-P phosphatase (1-18:0, 2-18:1), ER membrane (EC 3.1.3.-), encoded by SAC1 [W0T8G6_KLUMD].
- H2O + 1-phosphatidyl-1D-myo-inositol 4,5-bisphosphate (1-18:1, 2-18:1) -> phosphate + 1-phosphatidyl-1D-myo-inositol 4-phosphate (1-18:1, 2-18:1) in the endoplasmic reticulum membrane. PI 4,5-P2 phosphatase (1-18:1, 2-18:1), ER membrane (EC 3.1.3.36), encoded by INP54 [W0TD54_KLUMD].
- H2O + 1-phosphatidyl-1D-myo-inositol 4-phosphate (1-18:1, 2-18:1) -> phosphate + 1-phosphatidyl-1D-myo-inositol (1-18:1, 2-18:1) in the endoplasmic reticulum membrane. PI 4-P phosphatase (1-18:1, 2-18:1), ER membrane (EC 3.1.3.-), encoded by SAC1 [W0T8G6_KLUMD].
- 4-diphospho-1D-myo-inositol pentakisphosphate + ATP + 2 H+ + 7.8468e-07 prot_W0TB92 -> 4,5-bis(diphospho)-1D-myo-inositol tetrakisphosphate + ADP + H2O in the cytoplasm. 4PP-IP5 pyrophosphorylation to 4,5-PP2-IP4 (No1), encoded by KCS1 [W0TB92_KLUMD].
- ATP + H+ + myo-inositol hexakisphosphate + 7.8468e-07 prot_W0TB92 -> 5-diphospho-1D-myo-inositol pentakisphosphate + ADP in the cytoplasm. 5-diphosphoinositol-1,2,3,4,6-pentakisphosphate synthase (No1), encoded by KCS1 [W0TB92_KLUMD].
- 6-diphospho-1D-myo-inositol pentakisphosphate + ATP + 2 H+ + 7.8468e-07 prot_W0TB92 -> 5,6-bis(diphospho)-1D-myo-inositol tetrakisphosphate + ADP + H2O in the cytoplasm. 6PP-IP5 pyrophosphorylation to 5,6-PP2-IP4 (No1), encoded by KCS1 [W0TB92_KLUMD].
- ATP + 5 H+ + myo-inositol 1,3,4,5,6-pentakisphosphate + 2 phosphate + 7.8468e-07 prot_W0TB92 -> 5,6-bis(diphospho)-1D-myo-inositol tetrakisphosphate + ADP + 2 H2O in the cytoplasm. diphosphoinositol-1,3,4,6-tetrakisphosphate synthase (No1), encoded by KCS1 [W0TB92_KLUMD].
- H2O + 1-phosphatidyl-1D-myo-inositol 4,5-bisphosphate (1-16:0, 2-16:1) + 3.2023e-07 prot_W0TJL8 -> H+ + diglyceride (1-16:0, 2-16:1) + 1D-myo-inositol 1,4,5-trisphosphate in the cytoplasm. PI 4,5-P2 phospholipase C (1-16:0, 2-16:1), cytoplasm (No1), encoded by PLC1 [W0TJL8_KLUMD].
- H2O + 1-phosphatidyl-1D-myo-inositol 4,5-bisphosphate (1-16:1, 2-16:1) + 3.2023e-07 prot_W0TJL8 -> H+ + 1D-myo-inositol 1,4,5-trisphosphate + diglyceride (1-16:1, 2-16:1) in the cytoplasm. PI 4,5-P2 phospholipase C (1-16:1, 2-16:1), cytoplasm (No1), encoded by PLC1 [W0TJL8_KLUMD].
- H2O + 1-phosphatidyl-1D-myo-inositol 4,5-bisphosphate (1-18:0, 2-16:1) + 3.2023e-07 prot_W0TJL8 -> H+ + 1D-myo-inositol 1,4,5-trisphosphate + diglyceride (1-18:0, 2-16:1) in the cytoplasm. PI 4,5-P2 phospholipase C (1-18:0, 2-16:1), cytoplasm (No1), encoded by PLC1 [W0TJL8_KLUMD].
- H2O + 1-phosphatidyl-1D-myo-inositol 4,5-bisphosphate (1-18:1, 2-16:1) + 3.2023e-07 prot_W0TJL8 -> H+ + 1D-myo-inositol 1,4,5-trisphosphate + diglyceride (1-18:1, 2-16:1) in the cytoplasm. PI 4,5-P2 phospholipase C (1-18:1, 2-16:1), cytoplasm (No1), encoded by PLC1 [W0TJL8_KLUMD].
- H2O + 1-phosphatidyl-1D-myo-inositol 4,5-bisphosphate (1-16:0, 2-18:1) + 3.2023e-07 prot_W0TJL8 -> H+ + 1D-myo-inositol 1,4,5-trisphosphate + diglyceride (1-16:0, 2-18:1) in the cytoplasm. PI 4,5-P2 phospholipase C (1-16:0, 2-18:1), cytoplasm (No1), encoded by PLC1 [W0TJL8_KLUMD].
- H2O + 1-phosphatidyl-1D-myo-inositol 4,5-bisphosphate (1-16:1, 2-18:1) + 3.2023e-07 prot_W0TJL8 -> H+ + 1D-myo-inositol 1,4,5-trisphosphate + diglyceride (1-16:1, 2-18:1) in the cytoplasm. PI 4,5-P2 phospholipase C (1-16:1, 2-18:1), cytoplasm (No1), encoded by PLC1 [W0TJL8_KLUMD].
- H2O + 1-phosphatidyl-1D-myo-inositol 4,5-bisphosphate (1-18:0, 2-18:1) + 3.2023e-07 prot_W0TJL8 -> H+ + 1D-myo-inositol 1,4,5-trisphosphate + diglyceride (1-18:0, 2-18:1) in the cytoplasm. PI 4,5-P2 phospholipase C (1-18:0, 2-18:1), cytoplasm (No1), encoded by PLC1 [W0TJL8_KLUMD].
- H2O + 1-phosphatidyl-1D-myo-inositol 4,5-bisphosphate (1-18:1, 2-18:1) + 3.2023e-07 prot_W0TJL8 -> H+ + 1D-myo-inositol 1,4,5-trisphosphate + diglyceride (1-18:1, 2-18:1) in the cytoplasm. PI 4,5-P2 phospholipase C (1-18:1, 2-18:1), cytoplasm (No1), encoded by PLC1 [W0TJL8_KLUMD].
- H+ [endoplasmic reticulum membrane] + phosphatidate (1-16:0, 2-16:1) [endoplasmic reticulum membrane] + CTP [endoplasmic reticulum membrane] + 3.1141e-05 prot_W0TFG2 [cytoplasm] -> diphosphate [endoplasmic reticulum membrane] + CDP-diacylglycerol (1-16:0, 2-16:1) [endoplasmic reticulum membrane]. CDP-diacylglycerol synthase (1-16:0, 2-16:1), ER membrane (No1), encoded by CDS1 [W0TFG2_KLUMD].
- CDP-diacylglycerol (1-16:0, 2-16:1) [endoplasmic reticulum membrane] + myo-inositol [endoplasmic reticulum membrane] + 0.00061275 prot_W0TDE8 [cytoplasm] -> H+ [endoplasmic reticulum membrane] + CMP [endoplasmic reticulum membrane] + 1-phosphatidyl-1D-myo-inositol (1-16:0, 2-16:1) [endoplasmic reticulum membrane]. PI synthase (1-16:0, 2-16:1), ER membrane (No1), encoded by PIS1 [W0TDE8_KLUMD].
- diphosphate [endoplasmic reticulum membrane] + CDP-diacylglycerol (1-16:0, 2-16:1) [endoplasmic reticulum membrane] + 3.1141e-05 prot_W0TFG2 [cytoplasm] -> H+ [endoplasmic reticulum membrane] + phosphatidate (1-16:0, 2-16:1) [endoplasmic reticulum membrane] + CTP [endoplasmic reticulum membrane]. CDP-diacylglycerol synthase (1-16:0, 2-16:1), ER membrane (reversible) (No1), encoded by CDS1 [W0TFG2_KLUMD].
- H+ [endoplasmic reticulum membrane] + phosphatidate (1-16:1, 2-16:1) [endoplasmic reticulum membrane] + CTP [endoplasmic reticulum membrane] + 3.1141e-05 prot_W0TFG2 [cytoplasm] -> diphosphate [endoplasmic reticulum membrane] + CDP-diacylglycerol (1-16:1, 2-16:1) [endoplasmic reticulum membrane]. CDP-diacylglycerol synthase (1-16:1, 2-16:1), ER membrane (No1), encoded by CDS1 [W0TFG2_KLUMD].
- CDP-diacylglycerol (1-16:1, 2-16:1) [endoplasmic reticulum membrane] + myo-inositol [endoplasmic reticulum membrane] + 0.00061275 prot_W0TDE8 [cytoplasm] -> H+ [endoplasmic reticulum membrane] + CMP [endoplasmic reticulum membrane] + 1-phosphatidyl-1D-myo-inositol (1-16:1, 2-16:1) [endoplasmic reticulum membrane]. PI synthase (1-16:1, 2-16:1), ER membrane (No1), encoded by PIS1 [W0TDE8_KLUMD].
- diphosphate [endoplasmic reticulum membrane] + CDP-diacylglycerol (1-16:1, 2-16:1) [endoplasmic reticulum membrane] + 3.1141e-05 prot_W0TFG2 [cytoplasm] -> H+ [endoplasmic reticulum membrane] + phosphatidate (1-16:1, 2-16:1) [endoplasmic reticulum membrane] + CTP [endoplasmic reticulum membrane]. CDP-diacylglycerol synthase (1-16:1, 2-16:1), ER membrane (reversible) (No1), encoded by CDS1 [W0TFG2_KLUMD].
- H+ [endoplasmic reticulum membrane] + phosphatidate (1-18:0, 2-16:1) [endoplasmic reticulum membrane] + CTP [endoplasmic reticulum membrane] + 3.1141e-05 prot_W0TFG2 [cytoplasm] -> diphosphate [endoplasmic reticulum membrane] + CDP-diacylglycerol (1-18:0, 2-16:1) [endoplasmic reticulum membrane]. CDP-diacylglycerol synthase (1-18:0, 2-16:1), ER membrane (No1), encoded by CDS1 [W0TFG2_KLUMD].
- CDP-diacylglycerol (1-18:0, 2-16:1) [endoplasmic reticulum membrane] + myo-inositol [endoplasmic reticulum membrane] + 0.00061275 prot_W0TDE8 [cytoplasm] -> H+ [endoplasmic reticulum membrane] + CMP [endoplasmic reticulum membrane] + 1-phosphatidyl-1D-myo-inositol (1-18:0, 2-16:1) [endoplasmic reticulum membrane]. PI synthase (1-18:0, 2-16:1), ER membrane (No1), encoded by PIS1 [W0TDE8_KLUMD].
- diphosphate [endoplasmic reticulum membrane] + CDP-diacylglycerol (1-18:0, 2-16:1) [endoplasmic reticulum membrane] + 3.1141e-05 prot_W0TFG2 [cytoplasm] -> H+ [endoplasmic reticulum membrane] + phosphatidate (1-18:0, 2-16:1) [endoplasmic reticulum membrane] + CTP [endoplasmic reticulum membrane]. CDP-diacylglycerol synthase (1-18:0, 2-16:1), ER membrane (reversible) (No1), encoded by CDS1 [W0TFG2_KLUMD].
- H+ [endoplasmic reticulum membrane] + phosphatidate (1-18:1, 2-16:1) [endoplasmic reticulum membrane] + CTP [endoplasmic reticulum membrane] + 3.1141e-05 prot_W0TFG2 [cytoplasm] -> diphosphate [endoplasmic reticulum membrane] + CDP-diacylglycerol (1-18:1, 2-16:1) [endoplasmic reticulum membrane]. CDP-diacylglycerol synthase (1-18:1, 2-16:1), ER membrane (No1), encoded by CDS1 [W0TFG2_KLUMD].
- CDP-diacylglycerol (1-18:1, 2-16:1) [endoplasmic reticulum membrane] + myo-inositol [endoplasmic reticulum membrane] + 0.00061275 prot_W0TDE8 [cytoplasm] -> H+ [endoplasmic reticulum membrane] + CMP [endoplasmic reticulum membrane] + 1-phosphatidyl-1D-myo-inositol (1-18:1, 2-16:1) [endoplasmic reticulum membrane]. PI synthase (1-18:1, 2-16:1), ER membrane (No1), encoded by PIS1 [W0TDE8_KLUMD].
- diphosphate [endoplasmic reticulum membrane] + CDP-diacylglycerol (1-18:1, 2-16:1) [endoplasmic reticulum membrane] + 3.1141e-05 prot_W0TFG2 [cytoplasm] -> H+ [endoplasmic reticulum membrane] + phosphatidate (1-18:1, 2-16:1) [endoplasmic reticulum membrane] + CTP [endoplasmic reticulum membrane]. CDP-diacylglycerol synthase (1-18:1, 2-16:1), ER membrane (reversible) (No1), encoded by CDS1 [W0TFG2_KLUMD].
- H+ [endoplasmic reticulum membrane] + phosphatidate (1-16:0, 2-18:1) [endoplasmic reticulum membrane] + CTP [endoplasmic reticulum membrane] + 3.1141e-05 prot_W0TFG2 [cytoplasm] -> diphosphate [endoplasmic reticulum membrane] + CDP-diacylglycerol (1-16:0, 2-18:1) [endoplasmic reticulum membrane]. CDP-diacylglycerol synthase (1-16:0, 2-18:1), ER membrane (No1), encoded by CDS1 [W0TFG2_KLUMD].
- CDP-diacylglycerol (1-16:0, 2-18:1) [endoplasmic reticulum membrane] + myo-inositol [endoplasmic reticulum membrane] + 0.00061275 prot_W0TDE8 [cytoplasm] -> H+ [endoplasmic reticulum membrane] + CMP [endoplasmic reticulum membrane] + 1-phosphatidyl-1D-myo-inositol (1-16:0, 2-18:1) [endoplasmic reticulum membrane]. PI synthase (1-16:0, 2-18:1), ER membrane (No1), encoded by PIS1 [W0TDE8_KLUMD].
- diphosphate [endoplasmic reticulum membrane] + CDP-diacylglycerol (1-16:0, 2-18:1) [endoplasmic reticulum membrane] + 3.1141e-05 prot_W0TFG2 [cytoplasm] -> H+ [endoplasmic reticulum membrane] + phosphatidate (1-16:0, 2-18:1) [endoplasmic reticulum membrane] + CTP [endoplasmic reticulum membrane]. CDP-diacylglycerol synthase (1-16:0, 2-18:1), ER membrane (reversible) (No1), encoded by CDS1 [W0TFG2_KLUMD].
- H+ [endoplasmic reticulum membrane] + phosphatidate (1-16:1, 2-18:1) [endoplasmic reticulum membrane] + CTP [endoplasmic reticulum membrane] + 3.1141e-05 prot_W0TFG2 [cytoplasm] -> diphosphate [endoplasmic reticulum membrane] + CDP-diacylglycerol (1-16:1, 2-18:1) [endoplasmic reticulum membrane]. CDP-diacylglycerol synthase (1-16:1, 2-18:1), ER membrane (No1), encoded by CDS1 [W0TFG2_KLUMD].
- CDP-diacylglycerol (1-16:1, 2-18:1) [endoplasmic reticulum membrane] + myo-inositol [endoplasmic reticulum membrane] + 0.00061275 prot_W0TDE8 [cytoplasm] -> H+ [endoplasmic reticulum membrane] + CMP [endoplasmic reticulum membrane] + 1-phosphatidyl-1D-myo-inositol (1-16:1, 2-18:1) [endoplasmic reticulum membrane]. PI synthase (1-16:1, 2-18:1), ER membrane (No1), encoded by PIS1 [W0TDE8_KLUMD].
- diphosphate [endoplasmic reticulum membrane] + CDP-diacylglycerol (1-16:1, 2-18:1) [endoplasmic reticulum membrane] + 3.1141e-05 prot_W0TFG2 [cytoplasm] -> H+ [endoplasmic reticulum membrane] + phosphatidate (1-16:1, 2-18:1) [endoplasmic reticulum membrane] + CTP [endoplasmic reticulum membrane]. CDP-diacylglycerol synthase (1-16:1, 2-18:1), ER membrane (reversible) (No1), encoded by CDS1 [W0TFG2_KLUMD].
- H+ [endoplasmic reticulum membrane] + phosphatidate (1-18:0, 2-18:1) [endoplasmic reticulum membrane] + CTP [endoplasmic reticulum membrane] + 3.1141e-05 prot_W0TFG2 [cytoplasm] -> diphosphate [endoplasmic reticulum membrane] + CDP-diacylglycerol (1-18:0, 2-18:1) [endoplasmic reticulum membrane]. CDP-diacylglycerol synthase (1-18:0, 2-18:1), ER membrane (No1), encoded by CDS1 [W0TFG2_KLUMD].
- CDP-diacylglycerol (1-18:0, 2-18:1) [endoplasmic reticulum membrane] + myo-inositol [endoplasmic reticulum membrane] + 0.00061275 prot_W0TDE8 [cytoplasm] -> H+ [endoplasmic reticulum membrane] + CMP [endoplasmic reticulum membrane] + 1-phosphatidyl-1D-myo-inositol (1-18:0, 2-18:1) [endoplasmic reticulum membrane]. PI synthase (1-18:0, 2-18:1), ER membrane (No1), encoded by PIS1 [W0TDE8_KLUMD].
- diphosphate [endoplasmic reticulum membrane] + CDP-diacylglycerol (1-18:0, 2-18:1) [endoplasmic reticulum membrane] + 3.1141e-05 prot_W0TFG2 [cytoplasm] -> H+ [endoplasmic reticulum membrane] + phosphatidate (1-18:0, 2-18:1) [endoplasmic reticulum membrane] + CTP [endoplasmic reticulum membrane]. CDP-diacylglycerol synthase (1-18:0, 2-18:1), ER membrane (reversible) (No1), encoded by CDS1 [W0TFG2_KLUMD].
- H+ [endoplasmic reticulum membrane] + phosphatidate (1-18:1, 2-18:1) [endoplasmic reticulum membrane] + CTP [endoplasmic reticulum membrane] + 3.1141e-05 prot_W0TFG2 [cytoplasm] -> diphosphate [endoplasmic reticulum membrane] + CDP-diacylglycerol (1-18:1, 2-18:1) [endoplasmic reticulum membrane]. CDP-diacylglycerol synthase (1-18:1, 2-18:1), ER membrane (No1), encoded by CDS1 [W0TFG2_KLUMD].
- CDP-diacylglycerol (1-18:1, 2-18:1) [endoplasmic reticulum membrane] + myo-inositol [endoplasmic reticulum membrane] + 0.00061275 prot_W0TDE8 [cytoplasm] -> H+ [endoplasmic reticulum membrane] + CMP [endoplasmic reticulum membrane] + 1-phosphatidyl-1D-myo-inositol (1-18:1, 2-18:1) [endoplasmic reticulum membrane]. PI synthase (1-18:1, 2-18:1), ER membrane (No1), encoded by PIS1 [W0TDE8_KLUMD].
- diphosphate [endoplasmic reticulum membrane] + CDP-diacylglycerol (1-18:1, 2-18:1) [endoplasmic reticulum membrane] + 3.1141e-05 prot_W0TFG2 [cytoplasm] -> H+ [endoplasmic reticulum membrane] + phosphatidate (1-18:1, 2-18:1) [endoplasmic reticulum membrane] + CTP [endoplasmic reticulum membrane]. CDP-diacylglycerol synthase (1-18:1, 2-18:1), ER membrane (reversible) (No1), encoded by CDS1 [W0TFG2_KLUMD].
- phosphatidate (1-16:0, 2-16:1) [mitochondrial membrane] + CTP [mitochondrial membrane] + H+ [mitochondrial membrane] + 3.1141e-05 prot_W0TFG2 [cytoplasm] -> diphosphate [mitochondrial membrane] + CDP-diacylglycerol (1-16:0, 2-16:1) [mitochondrial membrane]. CDP-diacylglycerol synthase (1-16:0, 2-16:1), mitochondrial membrane (No1), encoded by CDS1 [W0TFG2_KLUMD].
- diphosphate [mitochondrial membrane] + CDP-diacylglycerol (1-16:0, 2-16:1) [mitochondrial membrane] + 3.1141e-05 prot_W0TFG2 [cytoplasm] -> phosphatidate (1-16:0, 2-16:1) [mitochondrial membrane] + CTP [mitochondrial membrane] + H+ [mitochondrial membrane]. CDP-diacylglycerol synthase (1-16:0, 2-16:1), mitochondrial membrane (reversible) (No1), encoded by CDS1 [W0TFG2_KLUMD].
- CTP [mitochondrial membrane] + H+ [mitochondrial membrane] + phosphatidate (1-16:1, 2-16:1) [mitochondrial membrane] + 3.1141e-05 prot_W0TFG2 [cytoplasm] -> diphosphate [mitochondrial membrane] + CDP-diacylglycerol (1-16:1, 2-16:1) [mitochondrial membrane]. CDP-diacylglycerol synthase (1-16:1, 2-16:1), mitochondrial membrane (No1), encoded by CDS1 [W0TFG2_KLUMD].
- diphosphate [mitochondrial membrane] + CDP-diacylglycerol (1-16:1, 2-16:1) [mitochondrial membrane] + 3.1141e-05 prot_W0TFG2 [cytoplasm] -> CTP [mitochondrial membrane] + H+ [mitochondrial membrane] + phosphatidate (1-16:1, 2-16:1) [mitochondrial membrane]. CDP-diacylglycerol synthase (1-16:1, 2-16:1), mitochondrial membrane (reversible) (No1), encoded by CDS1 [W0TFG2_KLUMD].
- CTP [mitochondrial membrane] + H+ [mitochondrial membrane] + phosphatidate (1-18:0, 2-16:1) [mitochondrial membrane] + 3.1141e-05 prot_W0TFG2 [cytoplasm] -> diphosphate [mitochondrial membrane] + CDP-diacylglycerol (1-18:0, 2-16:1) [mitochondrial membrane]. CDP-diacylglycerol synthase (1-18:0, 2-16:1), mitochondrial membrane (No1), encoded by CDS1 [W0TFG2_KLUMD].
- diphosphate [mitochondrial membrane] + CDP-diacylglycerol (1-18:0, 2-16:1) [mitochondrial membrane] + 3.1141e-05 prot_W0TFG2 [cytoplasm] -> CTP [mitochondrial membrane] + H+ [mitochondrial membrane] + phosphatidate (1-18:0, 2-16:1) [mitochondrial membrane]. CDP-diacylglycerol synthase (1-18:0, 2-16:1), mitochondrial membrane (reversible) (No1), encoded by CDS1 [W0TFG2_KLUMD].
- CTP [mitochondrial membrane] + H+ [mitochondrial membrane] + phosphatidate (1-18:1, 2-16:1) [mitochondrial membrane] + 3.1141e-05 prot_W0TFG2 [cytoplasm] -> diphosphate [mitochondrial membrane] + CDP-diacylglycerol (1-18:1, 2-16:1) [mitochondrial membrane]. CDP-diacylglycerol synthase (1-18:1, 2-16:1), mitochondrial membrane (No1), encoded by CDS1 [W0TFG2_KLUMD].
- diphosphate [mitochondrial membrane] + CDP-diacylglycerol (1-18:1, 2-16:1) [mitochondrial membrane] + 3.1141e-05 prot_W0TFG2 [cytoplasm] -> CTP [mitochondrial membrane] + H+ [mitochondrial membrane] + phosphatidate (1-18:1, 2-16:1) [mitochondrial membrane]. CDP-diacylglycerol synthase (1-18:1, 2-16:1), mitochondrial membrane (reversible) (No1), encoded by CDS1 [W0TFG2_KLUMD].
- CTP [mitochondrial membrane] + H+ [mitochondrial membrane] + phosphatidate (1-16:0, 2-18:1) [mitochondrial membrane] + 3.1141e-05 prot_W0TFG2 [cytoplasm] -> diphosphate [mitochondrial membrane] + CDP-diacylglycerol (1-16:0, 2-18:1) [mitochondrial membrane]. CDP-diacylglycerol synthase (1-16:0, 2-18:1), mitochondrial membrane (No1), encoded by CDS1 [W0TFG2_KLUMD].
- diphosphate [mitochondrial membrane] + CDP-diacylglycerol (1-16:0, 2-18:1) [mitochondrial membrane] + 3.1141e-05 prot_W0TFG2 [cytoplasm] -> CTP [mitochondrial membrane] + H+ [mitochondrial membrane] + phosphatidate (1-16:0, 2-18:1) [mitochondrial membrane]. CDP-diacylglycerol synthase (1-16:0, 2-18:1), mitochondrial membrane (reversible) (No1), encoded by CDS1 [W0TFG2_KLUMD].
- CTP [mitochondrial membrane] + H+ [mitochondrial membrane] + phosphatidate (1-16:1, 2-18:1) [mitochondrial membrane] + 3.1141e-05 prot_W0TFG2 [cytoplasm] -> diphosphate [mitochondrial membrane] + CDP-diacylglycerol (1-16:1, 2-18:1) [mitochondrial membrane]. CDP-diacylglycerol synthase (1-16:1, 2-18:1), mitochondrial membrane (No1), encoded by CDS1 [W0TFG2_KLUMD].
- diphosphate [mitochondrial membrane] + CDP-diacylglycerol (1-16:1, 2-18:1) [mitochondrial membrane] + 3.1141e-05 prot_W0TFG2 [cytoplasm] -> CTP [mitochondrial membrane] + H+ [mitochondrial membrane] + phosphatidate (1-16:1, 2-18:1) [mitochondrial membrane]. CDP-diacylglycerol synthase (1-16:1, 2-18:1), mitochondrial membrane (reversible) (No1), encoded by CDS1 [W0TFG2_KLUMD].